Protein lipoylation via endogenous pathway in Tenacibaculum pelagium

Class: Protein modification. Proteins placed by automatic annotation (unreviewed entries).

Sub-pathway: protein N(6)-(lipoyl)lysine from octanoyl-[acyl-carrier-protein]
Step 1 of 2: lipoyl(octanoyl) transferase (EC 2.3.1.181). Genes: lipB (H3Z83_04745, A0A839AQ54)
  octanoyl-[ACP] + L-lysyl-[protein] = N(6)-octanoyl-L-lysyl-[protein] + holo-[ACP] + H(+) [RHEA:17665]
Step 2 of 2: lipoyl synthase (EC 2.8.1.8). Genes: lipA (H3Z83_10735, A0A839APG9)
  [[Fe-S] cluster scaffold protein carrying a second [4Fe-4S](2+) cluster] + N(6)-octanoyl-L-lysyl-[protein] + 2 oxidized [2Fe-2S]-[ferredoxin] + 2 S-adenosyl-L-methionine + 4 H(+) = [[Fe-S] cluster scaffold protein] + N(6)-[(R)-dihydrolipoyl]-L-lysyl-[protein] + 4 Fe(3+) + 2 hydrogen sulfide + 2 5'-deoxyadenosine + 2 L-methionine + 2 reduced [2Fe-2S]-[ferredoxin] [RHEA:16585]
